Organism: Polyangium fumosum. Proteins placed by automatic annotation (unreviewed entries).

Member: glucuronate isomerase (EC 5.3.1.12). Genes: uxaC (E8A74_32670, A0A4U1J1F5)
  D-glucuronate = D-fructuronate [RHEA:13049]
  aldehydo-D-galacturonate = keto-D-tagaturonate [RHEA:27702]

Pathway: pentose and glucuronate interconversion (carbohydrate metabolism) in Polyangium fumosum.
